Basal transcription factors - Pyrobaculum calidifontis
KEGG pathway pcl03022
Organism: Pyrobaculum calidifontis (Prokaryotes > Archaea > Thermoproteota > Pyrobaculum)
The steps and any description are KEGG's general ones. This genome's genes are matched to them by orthology.
Class: Genetic Information Processing > Transcription

[Genes]
  Pcal_0584: Transcription initiation factor IIB (TFIIB) [K03124]
  Pcal_1734: Transcription initiation factor IIB (TFIIB) [K03124]
  Pcal_0430: Zinc finger, TFIIB-type domain protein [K03124]
  Pcal_1078: TATA binding protein of transcription factor TFIID [K03120]
  Pcal_2147: Transcription factor IIE (TFIIE), alpha subunit [K03136]
  Pcal_1117: DEAD_2 domain protein [K10844; EC 5.6.2.3]
